One subsystem of Hypericibacter-adhaerens (paromita98/RECONSTRUCTION-OF-GENOME-SCALE-METABOLIC-MODEL), a genome-scale metabolic model of Hypericibacter adhaerens: 8 reactions and 12 genes.

1. glutathione gamma-glutamylaminopeptidase, EC 3.4.19.13
   H2O + GSH -> L-Glutamate + Cys-Gly  (cytosol)
   Genes: NZ_CP042582_1_3180995_3179436 or NZ_CP042582_1_590370_588928 or NZ_CP042582_1_771202_772773

2. L-Cysteine hydrogen-sulfide-lyase (deaminating; pyruvate-forming), EC 4.4.1.1, 4.2.1.15
   H2O + L-Cysteine -> H+ + Pyruvate + NH3 + H2S  (cytosol)
   Genes: NZ_CP042582_1_2001682_2000567 or NZ_CP042582_1_2053020_2051755 or NZ_CP042582_1_2345507_2344350 or NZ_CP042582_1_3045948_3047219 or NZ_CP042582_1_3414638_3413553 or NZ_CP042582_1_4412804_4411545 or NZ_CP042582_1_4787414_4786149 or NZ_CP042582_1_4916382_4915231

3. L-Cystine L-Cysteine-lyase (deaminating), EC 4.4.1.1, 4.2.1.15
   H2O + L-Cystine <-> Pyruvate + NH3 + Thiocysteine  (cytosol)
   Genes: NZ_CP042582_1_2001682_2000567 or NZ_CP042582_1_2053020_2051755 or NZ_CP042582_1_2345507_2344350 or NZ_CP042582_1_3045948_3047219 or NZ_CP042582_1_3414638_3413553 or NZ_CP042582_1_4412804_4411545 or NZ_CP042582_1_4787414_4786149 or NZ_CP042582_1_4916382_4915231

4. Cystathionine L-homocysteine-lyase (deaminating), EC 4.4.1.13, 4.4.1.6, 4.4.1.8
   H2O + Cystathionine -> Pyruvate + NH3 + Homocysteine  (cytosol)
   Genes: NZ_CP042582_1_2762627_2763820

5. Selenocystathionine L-homocysteine-lyase (deaminating), EC 4.4.1.13, 4.4.1.6, 4.4.1.8
   H2O + Selenocystathionine -> Pyruvate + NH3 + Selenohomocysteine  (cytosol)
   Genes: NZ_CP042582_1_2762627_2763820

6. S-Alkyl-L-cysteine alkylthiol-lyase (deaminating), EC 4.4.1.13, 4.4.1.6, 4.4.1.8
   H2O + H+ + S-Alkyl-L-cysteine -> Pyruvate + NH3 + Alkyl thiol  (cytosol)
   Genes: NZ_CP042582_1_2762627_2763820

7. RS-CH2-CH(NH3+)COO- thiol-lyase (deaminating), EC 4.4.1.13, 4.4.1.6, 4.4.1.8
   H2O + H+ + S-Aryl-L-cysteine -> Pyruvate + NH3 + RSH  (cytosol)
   Genes: NZ_CP042582_1_2762627_2763820

8. L-cystathionine L-homocysteine-lyase (deaminating; pyruvate-forming), EC 4.4.1.13, 4.4.1.6, 4.4.1.8
   H2O + (2R)-2-azaniumyl-4-{[(2R)-2-azaniumyl-2-carboxylatoethyl]sulfanyl}butanoate -> Pyruvate + NH3 + Homocysteine  (cytosol)
   Genes: NZ_CP042582_1_2762627_2763820

Genes: NZ_CP042582_1_3180995_3179436, NZ_CP042582_1_590370_588928, NZ_CP042582_1_771202_772773, NZ_CP042582_1_2001682_2000567, NZ_CP042582_1_2053020_2051755, NZ_CP042582_1_2345507_2344350, NZ_CP042582_1_3045948_3047219, NZ_CP042582_1_3414638_3413553, NZ_CP042582_1_4412804_4411545, NZ_CP042582_1_4787414_4786149, NZ_CP042582_1_4916382_4915231, NZ_CP042582_1_2762627_2763820

Subsystem: felinine and 3-methyl-3-sulfanylbutan-1-ol biosynthesis